Folate biosynthesis in Candidatus Bacteroides intestinigallinarum
Subsystem of 2838470.7 (emmamglass/ProbioticsAndWomensHealth), a genome-scale metabolic model of Candidatus Bacteroides intestinigallinarum. It holds 17 reactions and 20 genes.
The model file names no subsystems; reactions are grouped by the subsystem or pathway that their identifiers have in BiGG, VMH, KEGG or MetaCyc, so a group may be only a fragment of its pathway.
Gene identifiers with a prefix, such as mtuh:I917_06110, appear to be sequence matches in KEGG and can belong to other species.

- H2O + GTP -> 8-amino-2,12,12-trihydroxy-4,4a,5a,6,9,10,11,11a,12,12a-decahydro-[1,3,2]dioxaphosphinino[4',5':5,6]pyrano[3,2-g]pteridine 2-oxide + PPi + H+ in the cytosol. Molybdenum Cofactor Biosynthesis Protein 1 (EC 4.1.99.18), encoded by mtuh:I917_06110 or tle:Tlet_0886 or orb:IPMB12_03605 or mse:Msed_1609.
- H2O + GTP -> Formamidopyrimidine nucleoside triphosphate + H+ in the cytosol. Gtp 8,9-Hydrolase (EC 3.5.4.16), encoded by ped:ING2D1G_0962 or boa:Bovatus_04048 or wsu:WS2117.
- H2O + Formamidopyrimidine nucleoside triphosphate <-> 2,5-Diaminopyrimidine nucleoside triphosphate + Formate + H+ in the cytosol. Formamidopyrimidine Nucleoside Triphosphate Amidohydrolase (EC 3.5.4.16), encoded by ped:ING2D1G_0962 or boa:Bovatus_04048 or wsu:WS2117.
- 2,5-Diaminopyrimidine nucleoside triphosphate <-> 2,5-Diamino-6-(5'-triphosphoryl-3',4'-trihydroxy-2'-oxopentyl)- amino-4-oxopyrimidine in the cytosol. 2,5-Diaminopyrimidine Nucleoside Triphosphate Mutase (EC 3.5.4.16), encoded by ped:ING2D1G_0962 or boa:Bovatus_04048 or wsu:WS2117.
- 2,5-Diamino-6-(5'-triphosphoryl-3',4'-trihydroxy-2'-oxopentyl)- amino-4-oxopyrimidine -> 7,8-Dihydroneopterin 3'-triphosphate + H2O in the cytosol. 2-Amino-4-Hydroxy-6-(Erythro-1,2,3-Trihydroxypropyl) Dihydropteridine Triphosphate Hydrolase (EC 3.5.4.16), encoded by ped:ING2D1G_0962 or boa:Bovatus_04048 or wsu:WS2117.
- 7,8-Dihydroneopterin 3'-triphosphate <-> 6-Pyruvoyltetrahydropterin + Triphosphate in the cytosol. 2-Amino-4-Hydroxy-6-(Erythro-1,2,3-Trihydroxypropyl) Dihydropteridine Triphosphate Lyase (EC 4.2.3.12), encoded by boa:Bovatus_04673.
- H2O + 7,8-Dihydroneopterin 3'-triphosphate <-> 2-amino-4-oxo-3,4,5,6,7,8-hexahydropteridine-6-carboxylate + H+ + Acetaldehyde + Triphosphate in the cytosol. 7,8-Dihydroneopterin 3'-Triphosphate Acetaldehyde-Lyase (6-Carboxy-5,6,7,8-Tetrahydropterin And Triphosphate-Forming) (EC 4.1.2.50), encoded by boa:Bovatus_04673.
- 3 H2O + 7,8-Dihydroneopterin 3'-triphosphate -> 3 Phosphate + 2 H+ + Dihydroneopterin in the cytosol. 2-Amino-4-Hydroxy-6-(Erythro-1,2,3-Trihydroxypropyl) Dihydropteridine Triphosphate Phosphohydrolase (Alkaline Optimum) (EC 3.1.3.1), encoded by boa:Bovatus_03811 or llm:llmg_1854.
- Dihydroneopterin <-> Glycolaldehyde + 6-hydroxymethyl dihydropterin in the cytosol. Dihydroneopterin Aldolase (EC 4.1.2.25), encoded by bxy:BXY_11350.
- 6-hydroxymethyl dihydropterin + ATP <-> 2-Amino-4-hydroxy-6-hydroxymethyl-7-8-dihydropteridinediphosphate + AMP + 2 H+ in the cytosol. 2-amino-4-hydroxy-6-hydroxymethyldihydropteridine diphosphokinase (EC 2.7.6.3), encoded by boa:Bovatus_00877 or bxy:BXY_23540.
- ABEE + 2-Amino-4-hydroxy-6-hydroxymethyl-7-8-dihydropteridinediphosphate -> PPi + Dihydropteroate in the cytosol. (2-amino-4-hydroxy-7,8-dihydropteridin-6-yl)methyl-diphosphate:4-aminobenzoate 2-amino-4-hydroxydihydropteridine-6-methenyltransferase (EC 2.5.1.15), encoded by bxy:BXY_29640.
- L-Glutamate + Dihydropteroate + ATP -> Dihydrofolate + ADP + Phosphate + H+ in the cytosol. 7,8-dihydrofolate synthetase (EC 6.3.2.12, 6.3.2.17), encoded by boa:Bovatus_01354 or erm:EYR00_09860.
- ABEE + 6-hydroxymethyl dihydropterin <-> H2O + Dihydropteroate in the cytosol. 2-Amino-4-hydroxy-6-hydroxymethyl-7,8-dihydropteridine:4- (EC 2.5.1.15), encoded by bxy:BXY_29640.
- L-Glutamine + Chorismate <-> L-Glutamate + ADC in the cytosol. Aminodeoxychorismate Synthase (EC 2.6.1.85), encoded by boa:Bovatus_00858.
- ATP + L-Glutamate + H4MPT -> tetrahydrosarcinapterin + ADP + Phosphate + H+ in the cytosol. Tetrahydromethanopterin:Alpha-L-Glutamate Ligase (Adp-Forming) (EC 6.3.2.33), encoded by mbu:Mbur_1276.
- ADC -> ABEE + Pyruvate + H+ in the cytosol. Aminodeoxychorismate Lyase (EC 4.1.3.38), encoded by boa:Bovatus_00857.
- 2-amino-4-oxo-4,7-dihydro-3H-pyrrolo[2,3-d]pyrimidine-5-carboxylate + ATP + NH3 -> 7-Cyano-7-deazaguanine + H2O + ADP + Phosphate + H+ in the cytosol. 7-carboxy-7-carbaguanine:ammonia ligase (ADP-forming) (EC 6.3.4.20), encoded by boa:Bovatus_01653.

Genes: boa:Bovatus_01354, erm:EYR00_09860, mtuh:I917_06110, tle:Tlet_0886, orb:IPMB12_03605, mse:Msed_1609, boa:Bovatus_00877, bxy:BXY_23540, ped:ING2D1G_0962, boa:Bovatus_04048, wsu:WS2117, boa:Bovatus_04673, boa:Bovatus_00857, mbu:Mbur_1276, bxy:BXY_11350, boa:Bovatus_03811, llm:llmg_1854, boa:Bovatus_00858, boa:Bovatus_01653, bxy:BXY_29640